A KEGG organism pathway
Organism: Anopheles coluzzii (Eukaryotes > Animals > Insects > Diptera)
Projected from a reference pathway through KEGG orthologs, so not all of it need apply to this organism.

Reactions
Succinate + Quinone => Fumarate + Hydroquinone. Quinone + Succinate <=> Hydroquinone + Fumarate (R02164, EC 1.3.5.1). Catalysed by succinate dehydrogenase (ubiquinone) flavoprotein subunit: SdhA (120958842); succinate dehydrogenase (ubiquinone) iron-sulfur subunit: SdhB (120949915); succinate dehydrogenase (ubiquinone) cytochrome b560 subunit: 120959050; succinate dehydrogenase (ubiquinone) membrane anchor subunit: SdhD (120951977).
Ubiquinone + NADH + H+ => Ubiquinol + NAD+. Ubiquinone + NADH + H+ + 4 H+ <=> Ubiquinol + NAD+ + 4 H+ (R11945, EC 7.1.1.2). Catalysed by NADH-ubiquinone oxidoreductase chain 1: ND1 (26121334); NADH-ubiquinone oxidoreductase chain 2: ND2 (26121317); NADH-ubiquinone oxidoreductase chain 3: ND3 (26121324); NADH-ubiquinone oxidoreductase chain 4: ND4 (26121331); NADH-ubiquinone oxidoreductase chain 4L: ND4L (26121304); NADH-ubiquinone oxidoreductase chain 5: ND5 (26121330); NADH-ubiquinone oxidoreductase chain 6: ND6 (26121333); NADH dehydrogenase (ubiquinone) Fe-S protein 1: ND-75 (120947729); NADH dehydrogenase (ubiquinone) Fe-S protein 2: 120953393, 120956624; NADH dehydrogenase (ubiquinone) Fe-S protein 3: ND-30 (120949162); NADH dehydrogenase (ubiquinone) Fe-S protein 7: 120953098, ND-20 (120955424); NADH dehydrogenase (ubiquinone) Fe-S protein 8: ND-23 (120961717); NADH dehydrogenase (ubiquinone) flavoprotein 1: ND-51 (120957161); NADH dehydrogenase (ubiquinone) flavoprotein 2: ND-24 (120953200).
Ubiquinone + Succinate <=> Ubiquinol + Fumarate (R13223, EC 1.3.5.1). Catalysed by succinate dehydrogenase (ubiquinone) flavoprotein subunit: SdhA; succinate dehydrogenase (ubiquinone) iron-sulfur subunit: SdhB.

Other genes on the map
ND-18 (120952678): NADH dehydrogenase [ubiquinone] iron-sulfur protein 4, mitochondrial [K03937]
ND-15 (120958745): uncharacterized protein LOC120958745 [K03938]
ND-13A (120959812): probable NADH dehydrogenase [ubiquinone] iron-sulfur protein 6, mitochondrial [K03939]
ND-MWFE (120949125): uncharacterized protein LOC120949125 [K03945]
ND-B8 (120949636): NADH dehydrogenase [ubiquinone] 1 alpha subcomplex subunit 2 [K03946]
ND-MLRQ (120950988): cytochrome c oxidase subunit NDUFA4 [K03948]
ND-13B (120950675): NADH dehydrogenase [ubiquinone] 1 alpha subcomplex subunit 5 [K03949]
ND-B14 (120951752): NADH dehydrogenase [ubiquinone] 1 alpha subcomplex subunit 6-like [K03950]
120952155: NADH dehydrogenase [ubiquinone] 1 alpha subcomplex subunit 6-like [K03950]
120952787: NADH dehydrogenase [ubiquinone] 1 alpha subcomplex subunit 7-like [K03951]
ND-19 (120950655): NADH dehydrogenase [ubiquinone] 1 alpha subcomplex subunit 8 [K03952]
ND-39 (120955241): NADH dehydrogenase [ubiquinone] 1 alpha subcomplex subunit 9, mitochondrial [K03953]
ND-42 (120957006): NADH dehydrogenase [ubiquinone] 1 alpha subcomplex subunit 10, mitochondrial [K03954]
ND-ACP (120959426): acyl carrier protein, mitochondrial isoform X1 [K03955]
ND-B14.7 (120947522): uncharacterized protein LOC120947522 [K03956]
ND-B17.2 (120958875): probable NADH dehydrogenase [ubiquinone] 1 alpha subcomplex subunit 12 [K11352]
ND-B16.6 (120958804): NADH dehydrogenase [ubiquinone] 1 alpha subcomplex subunit 13 [K11353]
ND-MNLL (120956756): NADH dehydrogenase [ubiquinone] 1 beta subcomplex subunit 1 [K03957]
120952237: NADH dehydrogenase [ubiquinone] 1 beta subcomplex subunit 2, mitochondrial-like [K03958]
ND-B12 (120957296): NADH dehydrogenase [ubiquinone] 1 beta subcomplex subunit 3 [K03959]
ND-B15 (120958915): NADH dehydrogenase [ubiquinone] 1 beta subcomplex subunit 4 [K03960]
ND-SGDH (120950582): NADH dehydrogenase [ubiquinone] 1 beta subcomplex subunit 5, mitochondrial [K03961]
ND-B17 (120959947): uncharacterized protein LOC120959947 [K03962]
ND-B18 (120948197): NADH dehydrogenase [ubiquinone] 1 beta subcomplex subunit 7 isoform X1 [K03963]
ND-ASHI (120951630): NADH dehydrogenase [ubiquinone] 1 beta subcomplex subunit 8, mitochondrial [K03964]
ND-B22 (120957002): NADH dehydrogenase [ubiquinone] 1 beta subcomplex subunit 9 [K03965]
ND-PDSW (120959014): NADH dehydrogenase [ubiquinone] 1 beta subcomplex subunit 10 [K03966]
NP15.6 (120949272): NADH dehydrogenase [ubiquinone] 1 beta subcomplex subunit 11, mitochondrial [K11351]
ND-B14.5B (120952087): NADH dehydrogenase [ubiquinone] 1 subunit C2 [K03968]
RFeSP (120956796): cytochrome b-c1 complex subunit Rieske, mitochondrial isoform X1 [K00411; EC 7.1.1.8]
CYTB (26121311): cytochrome b [K00412]
Cyt-c1 (120947404): cytochrome c1, heme protein, mitochondrial isoform X1 [K00413]
UQCR-C2 (120949137): LOW QUALITY PROTEIN: cytochrome b-c1 complex subunit 2, mitochondrial [K00415]
UQCR-11 (120961070): cytochrome b-c1 complex subunit 6, mitochondrial [K00416]
120958839: cytochrome b-c1 complex subunit 7-like [K00417]
UQCR-Q (120954758): LOW QUALITY PROTEIN: cytochrome b-c1 complex subunit 8 [K00418]
ox (120951445): cytochrome b-c1 complex subunit 9 [K00419]
UQCR-6.4 (120958229): uncharacterized protein LOC120958229 [K00420]
Cox10 (120957372): protoheme IX farnesyltransferase, mitochondrial [K02257; EC 2.5.1.141]
COX3 (26121310): cytochrome c oxidase subunit III [K02262]
COX1 (26121320): cytochrome c oxidase subunit I [K02256; EC 7.1.1.9]
COX2 (26121321): cytochrome c oxidase subunit II [K02261]
120956709: cytochrome c oxidase subunit 4 isoform 1, mitochondrial-like [K02263]
COX5A (120954626): cytochrome c oxidase subunit 5A, mitochondrial [K02264]
120957933: cytochrome c oxidase subunit 5B, mitochondrial-like [K02265]
levy (120952723): cytochrome c oxidase subunit 6A, mitochondrial [K02266]
120954649: cytochrome c oxidase subunit 6A2, mitochondrial-like [K02266]
COX6B (120949446): cytochrome c oxidase subunit 6B1 [K02267]
cype (120956540): cytochrome c oxidase subunit 6C [K02268]
120952041: cytochrome c oxidase subunit 7A, mitochondrial-like [K02270]
COX7AL2 (120955819): cytochrome c oxidase subunit 7A1, mitochondrial [K02270]
120961607: cytochrome c oxidase subunit 7C, mitochondrial-like [K02272]
120950100: uncharacterized protein LOC120950100 [K02273]
Cox11 (120958889): cytochrome c oxidase assembly protein COX11, mitochondrial [K02258]
120953038: cytochrome c oxidase assembly protein COX15 homolog [K02259; EC 1.17.99.9]
Cox17 (120958634): cytochrome c oxidase copper chaperone [K02260]
120957351: cytochrome c-2 [K08738]
blw (120948458): ATP synthase subunit alpha, mitochondrial [K02132]
120959599: ATP synthase subunit beta, mitochondrial [K02133; EC 7.1.2.2]
120959612: ATP synthase subunit beta, mitochondrial-like [K02133; EC 7.1.2.2]
ATPsyngamma (120955283): ATP synthase subunit gamma, mitochondrial [K02136]
ATPsyndelta (120959459): ATP synthase subunit delta, mitochondrial [K02134]
sun (120956982): protein stunted-like isoform X1 [K02135]
120957074: protein stunted-like isoform X1 [K02135]
120950991: protein stunted-like [K02135]
ATPsynO (120951059): ATP synthase subunit O, mitochondrial [K02137]
ATP6 (26121314): ATP synthase F0 subunit 6 [K02126]
ATPsynB (120961580): ATP synthase subunit b, mitochondrial [K02127]
120949024: ATP synthase lipid-binding protein, mitochondrial [K02128]
120956746: ATP synthase lipid-binding protein, mitochondrial-like [K02128]
ATPsynD (120958047): ATP synthase subunit d, mitochondrial [K02138]
ATPsynE (120948591): ATP synthase subunit e, mitochondrial [K02129]
ATPsynF (120951397): putative ATP synthase subunit f, mitochondrial [K02130]
ATPsynG (120955290): ATP synthase subunit g, mitochondrial [K02140]
ATPsynCF6 (120952666): LOW QUALITY PROTEIN: ATP synthase-coupling factor 6, mitochondrial [K02131]
ATP8 (26121323): ATP synthase F0 subunit 8 [K02125]
120953943: V-type proton ATPase catalytic subunit A [K02145; EC 7.1.2.2]
Vha55 (120950341): V-type proton ATPase subunit B [K02147]
Vha44 (120947710): V-type proton ATPase subunit C [K02148]
120957846: V-type proton ATPase subunit D 1 [K02149]
Vha26 (120948496): V-type proton ATPase subunit E [K02150]
Vha14-1 (120947612): V-type proton ATPase subunit F [K02151]
120949520: V-type proton ATPase subunit G-like [K02152]
Vha13 (120949571): V-type proton ATPase subunit G [K02152]
VhaSFD (120955040): V-type proton ATPase subunit H isoform X1 [K02144]
Vha100-1 (120953702): V-type proton ATPase 116 kDa subunit a1 isoform X1 [K02154]
120953953: V-type proton ATPase 116 kDa subunit a1-like [K02154]
120953955: V-type proton ATPase 116 kDa subunit a1-like [K02154]
Vha16-1 (120958341): V-type proton ATPase 16 kDa proteolipid subunit [K02155]
120959219: V-type proton ATPase 21 kDa proteolipid subunit-like [K03661]
120949710: V-type proton ATPase subunit d-like [K02146]
120950638: V-type proton ATPase subunit d [K02146]
120953824: V-type proton ATPase subunit e 2-like [K02153]
VhaAC45 (120948258): V-type proton ATPase subunit S1 [K03662]
Nurf-38 (120950451): inorganic pyrophosphatase isoform X1 [K11726; EC 3.6.1.1]

Compounds on the reference map, across all species
H2O; ATP; NAD+; NADH; Oxygen; ADP; Orthophosphate; Diphosphate; Succinate; H+; Fumarate; Triphosphate

This pathway is Oxidative phosphorylation - Anopheles coluzzii.
KEGG pathway acoz00190
Class: Metabolism > Energy metabolism

Modules complete in this genome
NADH:ubiquinone oxidoreductase, mitochondria (M00142)
NADH dehydrogenase (ubiquinone) Fe-S protein/flavoprotein complex, mitochondria (M00143)
Succinate dehydrogenase (ubiquinone) (M00148)
Cytochrome bc1 complex respiratory unit (M00151)
Cytochrome c oxidase (M00154)
F-type ATPase, eukaryotes (M00158)
V-type ATPase, eukaryotes (M00160)
